phytate degradation I

Organism: Kalanchoe fedtschenkoi
Source: KfedtschenkoiCyc enzyme list, placed on PMN pathways by enzyme name (computationally predicted pathway/genome database)

Steps:
1. phytate + H2O => D-myo-inositol (1,2,3,5,6) pentakisphosphate + phosphate (EC 3.1.3.26; RXN-7241)
   enzyme: myo-inositol-hexakisphosphate 4-phosphohydrolase, encoded by Kaladp0076s0422, Kaladp0022s0215
2. D-myo-inositol (1,2,3,5,6) pentakisphosphate + H2O => D-myo-inositol (1,2,3,6) tetrakisphosphate + phosphate (RXN-7247)
   no enzyme is linked to this step in the database
3. D-myo-inositol (1,2,3,6) tetrakisphosphate + H2O => D-myo-inositol (1,2,3) trisphosphate + phosphate (RXN-7248)
   no enzyme is linked to this step in the database
4. D-myo-inositol (1,2,3) trisphosphate + H2O => D-myo-inositol (1,2) bisphosphate + phosphate (EC 3.1.3.62; RXN-7250)
   no enzyme is linked to this step in the database
5. D-myo-inositol (1,2,3,6) tetrakisphosphate + H2O => D-myo-inositol (1,2,6) trisphosphate + phosphate (RXN-7249)
   no enzyme is linked to this step in the database
   follows step 2
6. phytate + H2O => D-myo-inositol (1,2,4,5,6)-pentakisphosphate + phosphate (EC 3.1.3.8; RXN0-1001)
   enzyme: 3-phytase, encoded by Kaladp0037s0099, Kaladp0048s0967
7. D-myo-inositol (1,2,4,5,6)-pentakisphosphate + H2O => D-myo-inositol (1,2,5,6) tetrakisphosphate + phosphate (RXN-7243)
   no enzyme is linked to this step in the database
8. D-myo-inositol (1,2,3,5,6) pentakisphosphate + H2O => D-myo-inositol (1,2,5,6) tetrakisphosphate + phosphate (RXN-7242)
   no enzyme is linked to this step in the database
   follows step 1
9. D-myo-inositol (1,2,5,6) tetrakisphosphate + H2O => D-myo-inositol (1,2,6) trisphosphate + phosphate (RXN-7244)
   no enzyme is linked to this step in the database
   follows step 7
10. D-myo-inositol (1,2,6) trisphosphate + H2O => D-myo-inositol (1,2) bisphosphate + phosphate (RXN-7245)
   no enzyme is linked to this step in the database
   follows step 5
11. D-myo-inositol (1,2) bisphosphate + H2O => 1D-myo-inositol 1-monophosphate + phosphate (EC 3.1.3; RXN-7251)
   no enzyme is linked to this step in the database
   follows step 4
12. H2O + 1D-myo-inositol 1-monophosphate => myo-inositol + phosphate (EC 3.1.3.25; RXN0-5408)
   no enzyme is linked to this step in the database
13. D-myo-inositol (1,2) bisphosphate + H2O => 1D-myo-inositol 2-monophosphate + phosphate (EC 3.1.3.62; RXN-7246)
   no enzyme is linked to this step in the database
   follows step 4, 10
14. 1D-myo-inositol 2-monophosphate + H2O => myo-inositol + phosphate (EC 3.1.3.25; RXN-7253)
   no enzyme is linked to this step in the database

Genes (4): Kaladp0076s0422, Kaladp0022s0215, Kaladp0037s0099, Kaladp0048s0967

Identifier: PWY-4702
Pathway class: Phytate Degradation
Evidence in the reference record: experimental
References: PMID 10879469, 12405789

Summary (from the reference record of this pathway):
General Information: Phytate (phytic acid) is the most abundant myo-inositol phosphate (hexakisphosphate) in plant cells. Phytate serves as a storage form of myo-inositol, phosphate and mineral nutrients for utilization during seed germination and seedling growth. It is deposited within single-membrane storage organelles referred to as protein bodies and is usually present as mixed complexes with minerals (K+, Mg2+, Ca2+, Fe2+, Zn2+) known as phytin [PMID 11590064, 8744268]. Up to 80% of the total seed phosphorus is stored in phytin [PMID 15700415]. Although phytate is found in large quantities in seeds, it is also present in other plant tissues and organs such as pollen, roots, tuber and turions (for review see [PMID 14568069]). The potential of phytate to form very stable complexes with mineral and proteins confers upon this molecule its notorious antinutritional properties. Humans and monogastric animals lack the hydrolytic phytases in their digestive tract. Therefore, the high concentrations of phytate in food grains and its ability to chelate mineral cations compromise mineral absorption. Undigested phytate in animal waste also contributes to eutrophication and environmental phosphorus pollution [PMID 11590064, 11906835]. The degradation of phytate is achieved by a group of enzymes called phytases which have been mostly studied in microorganisms and plants. Phytases belong to a special class of phosphomonoesterases and are capable of initiating the stepwise release of phosphate from phytate. Phytases are used to reduce the level of phosphate pollution in areas of intensive animal production. Addition of adequate amounts of microbial phytases in animal feed improves the utilization of phosphate from phytate, allowing for a reduction in inorganic phosphate supplementation in the diets for simple-stomached animals. As a result, the fecal phosphate excretion of these animals may be reduced by up to 50%. Finally, phytases can improve the nutritional value of plant-based foods (especially grains) by increasing the availability of the minerals chelated in phytin. This Pathway in Plants: The degradation of phytate into myo-inositol phosphate intermediates and, finally, myo-inositol, is performed by phytases which catalyze the removal of all the phosphate residues of the phytate molecule in a sequential order. Each myo-inositol intermediate is released from the enzyme and may become a substrate for further hydrolysis [PMID 12405789]. To date two main types of phytases have been described: 3-phytases (myo-inositol hexakisphosphate 3-phosphorylase, EC 3.1.3.8) and 4-phytases (myo-inositol hexakisphosphate 6-phosphorylase, EC 3.1.3.26), which lead to the production of Ins(1,2,4,5,6)P5 and Ins(1,2,3,5,6)P5, respectively, from phytate. The main phytate degradation route elucidated in legumes, cereals, Saccharomyces cerevisiae and Pseudomonas, then, goes from the conversion of either of these two compounds to Ins(1,2,5,6)P4, Ins(1,2,6)P3 and Ins(1,2)P2 [PMID 12405789]. A minor route proceeds through the dephosphorylation of Ins(1,2,3,5,6)P5 to Ins(1,2,3,6)P4. This minor branch results from lesser activities from the same enzymes involved in the catalysis of the reaction of the main branch, rather than that of the activity of a different set of enzymes [PMID 12405789, 10879469]. Note on Inositol Phosphates: Inositol phosphates containing the (1,2,3)-trisphosphate cluster are iron-binding antioxidants [PMID 9034232], and Ins(1,2,3,6)P4 has a structure that is moderately effective in opening calcium channels [PMID 9160166, 8141257]. In addition, Ins(1,2,6)P3 has anti-inflammatory and antisecretory properties.
